Ascorbate and aldarate metabolism - Selaginella moellendorffii
KEGG pathway smo00053
Organism: Selaginella moellendorffii (Eukaryotes > Plants > other Vascular plants > Ferns)
Projected from a reference pathway through KEGG orthologs, so not all of it need apply to this organism.
Class: Metabolism > Carbohydrate metabolism

Ascorbate biosynthesis, plants, fructose-6P => ascorbate (module M00114, complete in this genome)
Step 1: D-Fructose 6-phosphate => D-Mannose 6-phosphate. D-Mannose 6-phosphate <=> D-Fructose 6-phosphate (R00772, EC 5.3.1.8). Catalysed by mannose-6-phosphate isomerase: SELMODRAFT_125724, SELMODRAFT_129293.
Step 2: D-Mannose 6-phosphate <=> D-Mannose 1-phosphate (R01818, EC 5.4.2.8). Catalysed by phosphomannomutase: SELMODRAFT_163852, SELMODRAFT_86440.
Step 3: D-Mannose 1-phosphate => GDP-mannose. GTP + D-Mannose 1-phosphate <=> Diphosphate + GDP-mannose (R00885, EC 2.7.7.13). Catalysed by mannose-1-phosphate guanylyltransferase: SELMODRAFT_104991, SELMODRAFT_168373, SELMODRAFT_182999, SELMODRAFT_185648, SELMODRAFT_267755, SELMODRAFT_271290.
Step 4: GDP-mannose <=> GDP-L-galactose (R00889, EC 5.1.3.18). Catalysed by GDP-D-mannose 3', 5'-epimerase: SELMODRAFT_110416, SELMODRAFT_128181, SELMODRAFT_157784, SELMODRAFT_178232, SELMODRAFT_272082, SELMODRAFT_406366, SELMODRAFT_76013, SELMODRAFT_76257, SELMODRAFT_79000, SELMODRAFT_83391.
Step 5: GDP-L-galactose => beta-L-Galactose 1-phosphate. GDP-L-galactose + D-Mannose 1-phosphate <=> beta-L-Galactose 1-phosphate + GDP-mannose (R07678, EC 2.7.7.69). Catalysed by GDP-L-galactose phosphorylase: SELMODRAFT_105410, SELMODRAFT_110588, SELMODRAFT_139516, SELMODRAFT_427287, SELMODRAFT_439945, SELMODRAFT_99090.
Step 6: beta-L-Galactose 1-phosphate => L-Galactose. beta-L-Galactose 1-phosphate + H2O <=> L-Galactose + Orthophosphate (R07674, EC 3.1.3.93). Catalysed by inositol-phosphate phosphatase / L-galactose 1-phosphate phosphatase: SELMODRAFT_232297, SELMODRAFT_234860; inositol-phosphate phosphatase / L-galactose 1-phosphate phosphatase / histidinol-phosphatase: SELMODRAFT_270021, SELMODRAFT_81253.
Step 7: L-Galactose => L-Galactono-1,4-lactone. L-Galactose + NAD+ <=> L-Galactono-1,4-lactone + NADH + H+ (R07675, EC 1.1.1.316). Catalysed by L-galactose dehydrogenase: SELMODRAFT_109892, SELMODRAFT_123995, SELMODRAFT_124085, SELMODRAFT_153099.
Step 8: L-Galactono-1,4-lactone => Ascorbate. L-Galactono-1,4-lactone + 2 Ferricytochrome c <=> Ascorbate + 2 Ferrocytochrome c + 2 H+ (R00640, EC 1.3.2.3). Catalysed by L-galactono-1,4-lactone dehydrogenase: SELMODRAFT_105274, SELMODRAFT_98882.

UDP-GlcA biosynthesis, myo-inositol => GlcA => UDP-GlcA (module M00994, complete in this genome)
Step 1: myo-Inositol => D-Glucuronate. myo-Inositol + Oxygen <=> D-Glucuronate + H2O (R01184, EC 1.13.99.1). Catalysed by inositol oxygenase: SELMODRAFT_176725, SELMODRAFT_230879.
Step 2: D-Glucuronate <=> D-Glucuronate 1-phosphate. ATP + D-Glucuronate <=> ADP + D-Glucuronate 1-phosphate (R01476, EC 2.7.1.43). Catalysed by glucuronokinase: SELMODRAFT_232550, SELMODRAFT_413887.
Step 3: D-Glucuronate 1-phosphate => UDP-glucuronate. UTP + D-Glucuronate 1-phosphate <=> Diphosphate + UDP-glucuronate (R01381, EC 2.7.7.64). Catalysed by UDP-sugar pyrophosphorylase: SELMODRAFT_100378, SELMODRAFT_118485.

UDP-GlcA/GalA biosynthesis, UDP-Glc => UDP-GlcA => UDP-GalA (module M00999, complete in this genome)
Step 1: UDP-glucose => UDP-glucuronate. UDP-glucose + H2O + 2 NAD+ <=> UDP-glucuronate + 2 NADH + 2 H+ (R00286, EC 1.1.1.22). Catalysed by UDPglucose 6-dehydrogenase: SELMODRAFT_172186, SELMODRAFT_84327.
Step 2: UDP-glucuronate <=> UDP-D-galacturonate (R01385, EC 5.1.3.6). Catalysed by UDP-glucuronate 4-epimerase: SELMODRAFT_136684, SELMODRAFT_266836, SELMODRAFT_410042, SELMODRAFT_414336, SELMODRAFT_414341, SELMODRAFT_426374, SELMODRAFT_77268, SELMODRAFT_84174, SELMODRAFT_89938, SELMODRAFT_93183.

Further reactions
D-Glucuronate <=> L-Gulonate. L-Gulonate + NADP+ <=> D-Glucuronate + NADPH + H+ (R01481, EC 1.1.1.2). Catalysed by alcohol dehydrogenase (NADP+): SELMODRAFT_116400, SELMODRAFT_141212, SELMODRAFT_148055, SELMODRAFT_159380, SELMODRAFT_187317, SELMODRAFT_270969, SELMODRAFT_429709, SELMODRAFT_441624, SELMODRAFT_78063, SELMODRAFT_85149, SELMODRAFT_86363.
L-Gulono-1,4-lactone => L-xylo-Hexulonolactone. L-Gulono-1,4-lactone + Oxygen <=> L-xylo-Hexulonolactone + Hydrogen peroxide (R03184, EC 1.1.3.8). Catalysed by L-gulonolactone oxidase: SELMODRAFT_100820, SELMODRAFT_115895, SELMODRAFT_115915, SELMODRAFT_115966, SELMODRAFT_115992, SELMODRAFT_123507, SELMODRAFT_130502, SELMODRAFT_134470, SELMODRAFT_134896, SELMODRAFT_137111, SELMODRAFT_158414, SELMODRAFT_171869, SELMODRAFT_181802, SELMODRAFT_235822, SELMODRAFT_236475, SELMODRAFT_403566, SELMODRAFT_403567, SELMODRAFT_411795, SELMODRAFT_411796, SELMODRAFT_429865, SELMODRAFT_430460, SELMODRAFT_76913, SELMODRAFT_77373, SELMODRAFT_91192, SELMODRAFT_94673, SELMODRAFT_94694, SELMODRAFT_97935.
D-Glucuronolactone <=> D-Glucarate. D-Glucuronolactone + NAD+ + 2 H2O <=> D-Glucarate + NADH + H+ (R02957, EC 1.2.1.3). Catalysed by aldehyde dehydrogenase (NAD+): SELMODRAFT_164447, SELMODRAFT_168397, SELMODRAFT_180171, SELMODRAFT_227647, SELMODRAFT_231526, SELMODRAFT_233128, SELMODRAFT_234195, SELMODRAFT_266598, SELMODRAFT_268146, SELMODRAFT_271300, SELMODRAFT_446800; aldehyde dehydrogenase family 7 member A1: SELMODRAFT_164276, SELMODRAFT_230941.
2,5-Dioxopentanoate <=> 2-Oxoglutarate. 2,5-Dioxopentanoate + NADP+ + H2O <=> 2-Oxoglutarate + NADPH + H+ (R00264, EC 1.2.1.3). Catalysed by aldehyde dehydrogenase (NAD+): SELMODRAFT_164447, SELMODRAFT_168397, SELMODRAFT_180171, SELMODRAFT_227647, SELMODRAFT_231526, SELMODRAFT_233128, SELMODRAFT_234195, SELMODRAFT_266598, SELMODRAFT_268146, SELMODRAFT_271300, SELMODRAFT_446800.
Ascorbate => Dehydroascorbate. Oxygen + 2 Ascorbate <=> 2 Dehydroascorbate + 2 H2O (R00068, EC 1.10.3.3). Catalysed by L-ascorbate oxidase: SELMODRAFT_104957, SELMODRAFT_123038.
Dehydroascorbate <=> Ascorbate. Dehydroascorbate + 2 Glutathione <=> Glutathione disulfide + Ascorbate (R01108, EC 1.8.5.1). Catalysed by glutathione dehydrogenase/transferase: SELMODRAFT_139875, SELMODRAFT_159481, SELMODRAFT_168685, SELMODRAFT_233824, SELMODRAFT_271409, SELMODRAFT_422242.
Monodehydroascorbate => Ascorbate. NAD+ + 2 Ascorbate <=> NADH + 2 Monodehydroascorbate + H+ (R00095, EC 1.6.5.4). Catalysed by monodehydroascorbate reductase (NADH): SELMODRAFT_100177, SELMODRAFT_131995, SELMODRAFT_145962, SELMODRAFT_170362, SELMODRAFT_272297, SELMODRAFT_440551.
Ascorbate => Dehydroascorbate. Ascorbate + 2 Ferricytochrome c <=> Dehydroascorbate + 2 Ferrocytochrome c + 2 H+ (R07679, EC 1.3.2.3). Catalysed by L-galactono-1,4-lactone dehydrogenase: SELMODRAFT_105274, SELMODRAFT_98882.
Ascorbate => Monodehydroascorbate. 2 Ascorbate + Hydrogen peroxide <=> 2 Monodehydroascorbate + 2 H2O (R09540, EC 1.11.1.11). Catalysed by L-ascorbate peroxidase: SELMODRAFT_108251, SELMODRAFT_119039, SELMODRAFT_131845, SELMODRAFT_139337, SELMODRAFT_144791, SELMODRAFT_156990, SELMODRAFT_157825, SELMODRAFT_169019, SELMODRAFT_270176, SELMODRAFT_271672, SELMODRAFT_74674, SELMODRAFT_85469, SELMODRAFT_92054, SELMODRAFT_94117.
GDP-mannose <=> GDP-L-gulose (R07672, EC 5.1.3.18). Catalysed by GDP-D-mannose 3', 5'-epimerase: SELMODRAFT_110416, SELMODRAFT_128181, SELMODRAFT_157784, SELMODRAFT_178232, SELMODRAFT_272082, SELMODRAFT_406366, SELMODRAFT_76013, SELMODRAFT_76257, SELMODRAFT_79000, SELMODRAFT_83391.
GDP-L-gulose <=> GDP-L-galactose (R07673, EC 5.1.3.-). Catalysed by GDP-D-mannose 3', 5'-epimerase: SELMODRAFT_110416, SELMODRAFT_128181, SELMODRAFT_157784, SELMODRAFT_178232, SELMODRAFT_272082, SELMODRAFT_406366, SELMODRAFT_76013, SELMODRAFT_76257, SELMODRAFT_79000, SELMODRAFT_83391.

Modules complete in this genome
Ascorbate biosynthesis, plants, fructose-6P => ascorbate (M00114)
UDP-GlcA/GalA biosynthesis, UDP-Glc => UDP-GlcA => UDP-GalA (M00999)
UDP-GlcA biosynthesis, myo-inositol => GlcA => UDP-GlcA (M00994)
